Valine, leucine and isoleucine degradation - Mycolicibacter terrae
KEGG pathway mter00280
Organism: Mycolicibacter terrae (Prokaryotes > Bacteria > Actinomycetota > Mycolicibacter)
Genes are placed on KEGG's reference pathway by orthology. The organism may not use every step.
Class: Metabolism > Amino acid metabolism

Propanoyl-CoA metabolism, propanoyl-CoA => succinyl-CoA (module M00741, complete in this genome):
1) Propanoyl-CoA => (S)-Methylmalonyl-CoA. ATP + Propanoyl-CoA + HCO3- <=> ADP + Orthophosphate + (S)-Methylmalonyl-CoA (R01859, EC 6.4.1.3). Catalysed by acetyl-CoA/propionyl-CoA/long-chain acyl-CoA carboxylase, biotin carboxylase, biotin carboxyl carrier protein: accC (4434518_03035); acetyl-CoA/propionyl-CoA carboxylase carboxyl transferase subunit: accD6 (4434518_01561); propionyl-CoA/long-chain acyl-CoA carboxylase carboxyl transferase subunit: accD5 (4434518_03030); acyl-CoA carboxylase epsilon subunit: 4434518_03031.
2) (S)-Methylmalonyl-CoA <=> (R)-Methylmalonyl-CoA. (R)-Methylmalonyl-CoA <=> (S)-Methylmalonyl-CoA (R02765, EC 5.1.99.1). Catalysed by methylmalonyl-CoA/ethylmalonyl-CoA epimerase: gloA_1 (4434518_01248).
3) (R)-Methylmalonyl-CoA <=> Succinyl-CoA (R00833, EC 5.4.99.2). Catalysed by methylmalonyl-CoA mutase: mutB (4434518_02142), mutA (4434518_02143); methylmalonyl-CoA mutase, N-terminal domain: scpA_1 (4434518_00697); methylmalonyl-CoA mutase, C-terminal domain: mcmA2b (4434518_00698).

Leucine degradation, leucine => acetoacetate + acetyl-CoA (module M00036, partly present):
1) L-Leucine <=> 4-Methyl-2-oxopentanoate. L-Leucine + 2-Oxoglutarate <=> 4-Methyl-2-oxopentanoate + L-Glutamate (R01090, EC 2.6.1.42). Catalysed by branched-chain amino acid aminotransferase: ilvE (4434518_01619).
2) 4-Methyl-2-oxopentanoate + Enzyme N6-(lipoyl)lysine => [Dihydrolipoyllysine-residue (2-methylpropanoyl)transferase] S-(3-methylbutanoyl)dihydrolipoyllysine. 4-Methyl-2-oxopentanoate + Thiamin diphosphate <=> 3-Methyl-1-hydroxybutyl-ThPP + CO2 (R07601, EC 1.2.4.4). Catalysed by 2-oxoisovalerate dehydrogenase E1 component subunit alpha: pdhA (4434518_01308); 2-oxoisovalerate dehydrogenase E1 component subunit beta: pdhB (4434518_01309). Then: 3-Methyl-1-hydroxybutyl-ThPP + Enzyme N6-(lipoyl)lysine <=> [Dihydrolipoyllysine-residue (2-methylpropanoyl)transferase] S-(3-methylbutanoyl)dihydrolipoyllysine + Thiamin diphosphate (R07602, EC 1.2.4.4). Catalysed by 2-oxoisovalerate dehydrogenase E1 component subunit alpha: pdhA; 2-oxoisovalerate dehydrogenase E1 component subunit beta: pdhB.
3) [Dihydrolipoyllysine-residue (2-methylpropanoyl)transferase] S-(3-methylbutanoyl)dihydrolipoyllysine => 3-Methylbutanoyl-CoA + Enzyme N6-(dihydrolipoyl)lysine. 3-Methylbutanoyl-CoA + Enzyme N6-(dihydrolipoyl)lysine <=> CoA + [Dihydrolipoyllysine-residue (2-methylpropanoyl)transferase] S-(3-methylbutanoyl)dihydrolipoyllysine (R04097, EC 2.3.1.168). Catalysed by 2-oxoisovalerate dehydrogenase E2 component (dihydrolipoyl transacylase): pdhC (4434518_01310).
4) Enzyme N6-(dihydrolipoyl)lysine => Enzyme N6-(lipoyl)lysine. Enzyme N6-(dihydrolipoyl)lysine + NAD+ <=> Enzyme N6-(lipoyl)lysine + NADH + H+ (R07618, EC 1.8.1.4). Catalysed by dihydrolipoyl dehydrogenase: lpd (4434518_00446).
5) From the product of step 3: 3-Methylbutanoyl-CoA => 3-Methylcrotonyl-CoA. 3-Methylbutanoyl-CoA + FAD <=> 3-Methylcrotonyl-CoA + FADH2 (R04095, EC 1.3.8.7). Catalysed by acyl-CoA dehydrogenase: fadE2_1_1 (4434518_00237), fadE1_1 (4434518_00688), 4434518_00717, 4434518_00721, 4434518_00827, fadE13 (4434518_00899), fadE2_1_2 (4434518_02464), fadE23 (4434518_02797), fadE12_3 (4434518_02803), 4434518_02935, bbsG_3 (4434518_03453), 4434518_03891, fadE25_2 (4434518_04197).
6) 3-Methylcrotonyl-CoA => 3-Methylglutaconyl-CoA. ATP + 3-Methylcrotonyl-CoA + HCO3- <=> ADP + Orthophosphate + 3-Methylglutaconyl-CoA (R04138, EC 6.4.1.4). Catalysed by 3-methylcrotonyl-CoA carboxylase alpha subunit: accA1_1 (4434518_01297); 3-methylcrotonyl-CoA carboxylase beta subunit: accD1 (4434518_01296).
7) 3-Methylglutaconyl-CoA <=> (S)-3-Hydroxy-3-methylglutaryl-CoA. Reaction R02085. No gene is listed for this step.
8) (S)-3-Hydroxy-3-methylglutaryl-CoA => Acetoacetate. (S)-3-Hydroxy-3-methylglutaryl-CoA <=> Acetyl-CoA + Acetoacetate (R01360, EC 4.1.3.4). Catalysed by hydroxymethylglutaryl-CoA lyase: yngG (4434518_02801).

Further reactions:
3-Methyl-2-oxobutanoic acid + Thiamin diphosphate => 2-Methyl-1-hydroxypropyl-ThPP. 3-Methyl-2-oxobutanoic acid + Thiamin diphosphate <=> 2-Methyl-1-hydroxypropyl-ThPP + CO2 (R07599, EC 1.2.4.4). Catalysed by 2-oxoisovalerate dehydrogenase E1 component subunit alpha: pdhA; 2-oxoisovalerate dehydrogenase E1 component subunit beta: pdhB.
2-Methyl-1-hydroxypropyl-ThPP + Enzyme N6-(lipoyl)lysine <=> [Dihydrolipoyllysine-residue (2-methylpropanoyl)transferase] S-(2-methylpropanoyl)dihydrolipoyllysine + Thiamin diphosphate (R07600, EC 1.2.4.4). Catalysed by 2-oxoisovalerate dehydrogenase E1 component subunit alpha: pdhA; 2-oxoisovalerate dehydrogenase E1 component subunit beta: pdhB.
(S)-3-Methyl-2-oxopentanoic acid + Thiamin diphosphate => 2-Methyl-1-hydroxybutyl-ThPP. (S)-3-Methyl-2-oxopentanoic acid + Thiamin diphosphate <=> 2-Methyl-1-hydroxybutyl-ThPP + CO2 (R07603, EC 1.2.4.4). Catalysed by 2-oxoisovalerate dehydrogenase E1 component subunit alpha: pdhA; 2-oxoisovalerate dehydrogenase E1 component subunit beta: pdhB.
Enzyme N6-(lipoyl)lysine + 2-Methyl-1-hydroxybutyl-ThPP => [Dihydrolipoyllysine-residue (2-methylpropanoyl)transferase] S-(2-methylbutanoyl)dihydrolipoyllysine + Thiamin diphosphate. 2-Methyl-1-hydroxybutyl-ThPP + Enzyme N6-(lipoyl)lysine <=> [Dihydrolipoyllysine-residue (2-methylpropanoyl)transferase] S-(2-methylbutanoyl)dihydrolipoyllysine + Thiamin diphosphate (R07604, EC 1.2.4.4). Catalysed by 2-oxoisovalerate dehydrogenase E1 component subunit alpha: pdhA; 2-oxoisovalerate dehydrogenase E1 component subunit beta: pdhB.
[Dihydrolipoyllysine-residue (2-methylpropanoyl)transferase] S-(2-methylbutanoyl)dihydrolipoyllysine => (S)-2-Methylbutanoyl-CoA + Enzyme N6-(dihydrolipoyl)lysine. (S)-2-Methylbutanoyl-CoA + Enzyme N6-(dihydrolipoyl)lysine <=> CoA + [Dihydrolipoyllysine-residue (2-methylpropanoyl)transferase] S-(2-methylbutanoyl)dihydrolipoyllysine (R03174, EC 2.3.1.168). Catalysed by 2-oxoisovalerate dehydrogenase E2 component (dihydrolipoyl transacylase): pdhC.
(S)-2-Methylbutanoyl-CoA => 2-Methylbut-2-enoyl-CoA. (S)-2-Methylbutanoyl-CoA + Acceptor <=> 2-Methylbut-2-enoyl-CoA + Reduced acceptor (R03172, EC 1.3.8.5, 1.3.8.7). Catalysed by acyl-CoA dehydrogenase: fadE2_1_1, fadE1_1, 4434518_00717, 4434518_00721, 4434518_00827, fadE13, fadE2_1_2, fadE23, fadE12_3, 4434518_02935, bbsG_3, 4434518_03891, fadE25_2; short-chain 2-methylacyl-CoA dehydrogenase: fadE19 (4434518_01298).
2-Methylbut-2-enoyl-CoA => (2S,3S)-3-Hydroxy-2-methylbutanoyl-CoA. (2S,3S)-3-Hydroxy-2-methylbutanoyl-CoA <=> 2-Methylbut-2-enoyl-CoA + H2O (R04204, EC 4.2.1.17). Catalysed by enoyl-CoA hydratase: echA8_3 (4434518_01002), echA8_5 (4434518_01311), echA12 (4434518_02165), echA17 (4434518_02725); 3-hydroxyacyl-CoA dehydrogenase / enoyl-CoA hydratase / 3-hydroxybutyryl-CoA epimerase: fadB (4434518_00743).
(2S,3S)-3-Hydroxy-2-methylbutanoyl-CoA <=> 2-Methylacetoacetyl-CoA. (2S,3S)-3-Hydroxy-2-methylbutanoyl-CoA + NAD+ <=> 2-Methylacetoacetyl-CoA + NADH + H+ (R04203, EC 1.1.1.35). Catalysed by 3-hydroxyacyl-CoA dehydrogenase / enoyl-CoA hydratase / 3-hydroxybutyryl-CoA epimerase: fadB.
2-Methylacetoacetyl-CoA => Propanoyl-CoA + Acetyl-CoA. Propanoyl-CoA + Acetyl-CoA <=> CoA + 2-Methylacetoacetyl-CoA (R00927, EC 2.3.1.16). Catalysed by acetyl-CoA acyltransferase: fadA6 (4434518_00324), fadA6_2 (4434518_00720), fadA6_3 (4434518_01076), ltp1_1_2 (4434518_02930), fadA_2 (4434518_02937), fadA5 (4434518_03666), fadA6_1 (4434518_03715), 4434518_02936, paaJ_1 (4434518_03382).
Acetyl-CoA <=> Acetoacetyl-CoA. 2 Acetyl-CoA <=> CoA + Acetoacetyl-CoA (R00238, EC 2.3.1.16, 2.3.1.9). Catalysed by acetyl-CoA C-acetyltransferase: fadA5, fadA6_1, fadA2 (4434518_00212), fadA_1 (4434518_00742), 4434518_00863, fadA3 (4434518_01006), 4434518_01249, 4434518_01907, 4434518_02936, 4434518_03357, paaJ_1, bktB (4434518_03393), fadA_3 (4434518_03455), ltp3 (4434518_03636), 4434518_03901; acetyl-CoA acyltransferase: fadA6, fadA6_2, fadA6_3, ltp1_1_2, fadA_2, fadA5, fadA6_1, 4434518_02936, paaJ_1.
[Dihydrolipoyllysine-residue (2-methylpropanoyl)transferase] S-(2-methylpropanoyl)dihydrolipoyllysine => 2-Methylpropanoyl-CoA + Enzyme N6-(dihydrolipoyl)lysine. 2-Methylpropanoyl-CoA + Enzyme N6-(dihydrolipoyl)lysine <=> CoA + [Dihydrolipoyllysine-residue (2-methylpropanoyl)transferase] S-(2-methylpropanoyl)dihydrolipoyllysine (R02662, EC 2.3.1.168). Catalysed by 2-oxoisovalerate dehydrogenase E2 component (dihydrolipoyl transacylase): pdhC.
2-Methylpropanoyl-CoA => 2-Methylprop-2-enoyl-CoA. 2-Methylpropanoyl-CoA + Acceptor <=> 2-Methylprop-2-enoyl-CoA + Reduced acceptor (R02661, EC 1.3.8.5, 1.3.8.7). Catalysed by acyl-CoA dehydrogenase: fadE2_1_1, fadE1_1, 4434518_00717, 4434518_00721, 4434518_00827, fadE13, fadE2_1_2, fadE23, fadE12_3, 4434518_02935, bbsG_3, 4434518_03891, fadE25_2; short-chain 2-methylacyl-CoA dehydrogenase: fadE19.
2-Methylprop-2-enoyl-CoA => (S)-3-Hydroxyisobutyryl-CoA. 2-Methylprop-2-enoyl-CoA + H2O <=> (S)-3-Hydroxyisobutyryl-CoA (R04224, EC 4.2.1.17). Catalysed by enoyl-CoA hydratase: echA8_3, echA8_5, echA12, echA17; 3-hydroxyacyl-CoA dehydrogenase / enoyl-CoA hydratase / 3-hydroxybutyryl-CoA epimerase: fadB.
(S)-3-Hydroxyisobutyrate <=> (S)-Methylmalonate semialdehyde. (S)-3-Hydroxyisobutyrate + NAD+ <=> (S)-Methylmalonate semialdehyde + NADH + H+ (R05066, EC 1.1.1.31). Catalysed by 3-hydroxyisobutyrate dehydrogenase: garR_1 (4434518_03277), mmsB (4434518_03471).
(S)-Methylmalonate semialdehyde => Methylmalonate. (S)-Methylmalonate semialdehyde + NAD+ + H2O <=> Methylmalonate + NADH + H+ (R03869, EC 1.2.1.3). Catalysed by aldehyde dehydrogenase (NAD+): calB_1 (4434518_00084), 4434518_00179, 4434518_02712, 4434518_02943, aldA_2 (4434518_03352), aldA_1 (4434518_03429), aldA_2 (4434518_03446), 4434518_03495, aldA_3 (4434518_03579).
3-Methylcrotonyl-CoA <=> 3-Hydroxyisovaleryl-CoA. 3-Hydroxyisovaleryl-CoA <=> 3-Methylcrotonyl-CoA + H2O (R04137, EC 4.2.1.17). Catalysed by enoyl-CoA hydratase: echA8_3, echA8_5, echA12, echA17; 3-hydroxyacyl-CoA dehydrogenase / enoyl-CoA hydratase / 3-hydroxybutyryl-CoA epimerase: fadB.
Acetoacetate <=> Acetoacetyl-CoA. Succinyl-CoA + Acetoacetate <=> Succinate + Acetoacetyl-CoA (R00410, EC 2.8.3.5). Catalysed by 3-oxoacid CoA-transferase subunit A: scoA_1 (4434518_01294), scoA_2 (4434518_02882); 3-oxoacid CoA-transferase subunit B: scoB_1 (4434518_01295), scoB_2 (4434518_02881).
L-Valine <=> 3-Methyl-2-oxobutanoic acid. L-Valine + 2-Oxoglutarate <=> 3-Methyl-2-oxobutanoic acid + L-Glutamate (R01214, EC 2.6.1.42). Catalysed by branched-chain amino acid aminotransferase: ilvE.
2-Methyl-3-oxopropanoate => Propanoyl-CoA. 2-Methyl-3-oxopropanoate + CoA + NAD+ <=> Propanoyl-CoA + CO2 + NADH + H+ (R00922, EC 1.2.1.27). Catalysed by malonate-semialdehyde dehydrogenase (acetylating) / methylmalonate-semialdehyde dehydrogenase: mmsA (4434518_03275).
L-Isoleucine <=> (S)-3-Methyl-2-oxopentanoic acid. L-Isoleucine + 2-Oxoglutarate <=> (S)-3-Methyl-2-oxopentanoic acid + L-Glutamate (R02199, EC 2.6.1.42). Catalysed by branched-chain amino acid aminotransferase: ilvE.
L-3-Aminoisobutanoate <=> (S)-Methylmalonate semialdehyde. L-3-Aminoisobutanoate + 2-Oxoglutarate <=> (S)-Methylmalonate semialdehyde + L-Glutamate (R04188, EC 2.6.1.22). Catalysed by 4-aminobutyrate aminotransferase / (S)-3-amino-2-methylpropionate transaminase / 5-aminovalerate transaminase: gabT (4434518_02309).

Compounds on the reference map, across all species:
Acetyl-CoA; Thiamin diphosphate; Succinyl-CoA; Propanoyl-CoA; L-Leucine; 3-Methyl-2-oxobutanoic acid; Acetoacetate; L-Valine; 4-Methyl-2-oxopentanoate; Acetoacetyl-CoA; 2-Methyl-3-oxopropanoate; (S)-3-Hydroxy-3-methylglutaryl-CoA; L-Isoleucine; 2-Methylpropanoyl-CoA; (S)-3-Methyl-2-oxopentanoic acid; (S)-Methylmalonyl-CoA; (R)-3-Amino-2-methylpropanoate; (R)-Methylmalonyl-CoA; Methylmalonate; 3-Methylbutanoyl-CoA; 3-Methylcrotonyl-CoA; 3-Methylglutaconyl-CoA; L-3-Aminoisobutanoate; 2-Methylacetoacetyl-CoA; 2-Methylbut-2-enoyl-CoA; 2-Methylprop-2-enoyl-CoA; (2S,3S)-3-Hydroxy-2-methylbutanoyl-CoA; Branched chain fatty acid; 3-Hydroxyisovaleryl-CoA; (S)-3-Hydroxyisobutyryl-CoA; (S)-3-Hydroxyisobutyrate; (S)-Methylmalonate semialdehyde; Enzyme N6-(lipoyl)lysine; Enzyme N6-(dihydrolipoyl)lysine; 3-Methyl-1-hydroxybutyl-ThPP; [Dihydrolipoyllysine-residue (2-methylpropanoyl)transferase] S-(3-methylbutanoyl)dihydrolipoyllysine; 2-Methyl-1-hydroxypropyl-ThPP; [Dihydrolipoyllysine-residue (2-methylpropanoyl)transferase] S-(2-methylpropanoyl)dihydrolipoyllysine; 2-Methyl-1-hydroxybutyl-ThPP; [Dihydrolipoyllysine-residue (2-methylpropanoyl)transferase] S-(2-methylbutanoyl)dihydrolipoyllysine; (S)-2-Methylbutanoyl-CoA; 3-Hydroxyisovalerate

Modules complete in this genome:
Propanoyl-CoA metabolism, propanoyl-CoA => succinyl-CoA (M00741)

Related pathways:
Citrate cycle (TCA cycle); Pyrimidine metabolism; Valine, leucine and isoleucine biosynthesis; Propanoate metabolism; Terpenoid backbone biosynthesis
